Organism: Trichoderma virens Gv29-8. Proteins placed by automatic annotation (unreviewed entries).

Sub-pathway: acetoacetate from (S)-3-hydroxy-3-methylglutaryl-CoA
Step 1 of 1: hydroxymethylglutaryl-CoA lyase (EC 4.1.3.4). Genes: TRIVIDRAFT_75141 (G9N9Z8)
  (3S)-3-hydroxy-3-methylglutaryl-CoA = acetoacetate + acetyl-CoA [RHEA:24404]

Pathway: (S)-3-hydroxy-3-methylglutaryl-CoA degradation (metabolic intermediate metabolism) in Trichoderma virens Gv29-8.
